NAD salvage pathway III (to nicotinamide riboside) in Hypericibacter adhaerens
Subsystem of Hypericibacter-adhaerens (paromita98/RECONSTRUCTION-OF-GENOME-SCALE-METABOLIC-MODEL), a genome-scale metabolic model of Hypericibacter adhaerens. It holds 17 reactions and 2 genes.

- H2O + NAD -> 2 H+ + AMP + Nicotinamide ribonucleotide in the cytosol. NAD+ phosphohydrolase (EC 3.6.1.9, 3.6.1.19), encoded by NZ_CP042582_1_4127398_4126841 or NZ_CP042582_1_5857765_5857316.
- H2O + Nicotinamide ribonucleotide -> Phosphate + N-Ribosylnicotinamide in the cytosol. Nicotinamide ribonucleotide phosphohydrolase (EC 3.1.3.5), no gene assigned.
- H2O + AMP -> Phosphate + Adenosine in the cytosol. Adenosine 5'-monophosphate phosphohydrolase (EC 3.1.3.5), no gene assigned.
- H2O + CMP -> Phosphate + Cytidine in the cytosol. Cytidine-5'-monophosphate phosphohydrolase (EC 3.1.3.5), no gene assigned.
- H2O + UMP -> Phosphate + Uridine in the cytosol. Uridine 5'-monophosphate phosphohydrolase (EC 3.1.3.5), no gene assigned.
- H2O + IMP -> Phosphate + Inosine in the cytosol. Inosine 5'-monophosphate phosphohydrolase (EC 3.1.3.5), no gene assigned.
- H2O + GMP -> Phosphate + Guanosine in the cytosol. Guanosine 5'-monophosphate phosphohydrolase (EC 3.1.3.5), no gene assigned.
- H2O + dTMP -> Phosphate + Thymidine in the cytosol. Thymidylate 5'-phosphohydrolase (EC 3.1.3.5), no gene assigned.
- H2O + dCMP -> Phosphate + Deoxycytidine in the cytosol. 2'-Deoxycytidine 5'-monophosphate phosphohydrolase (EC 3.1.3.5), no gene assigned.
- H2O + dGMP -> Phosphate + Deoxyguanosine in the cytosol. 2'-Deoxyguanosine 5'-monophosphate phosphohydrolase (EC 3.1.3.5), no gene assigned.
- H2O + dAMP -> Phosphate + Deoxyadenosine in the cytosol. 2'-Deoxyadenosine 5'-monophosphate phosphohydrolase (EC 3.1.3.5), no gene assigned.
- H2O + dUMP -> Phosphate + Deoxyuridine in the cytosol. 2'-Deoxyuridine 5'-monophosphate phosphohydrolase (EC 3.1.3.5), no gene assigned.
- H2O + XMP -> Phosphate + Xanthosine in the cytosol. Xanthosine 5'-phosphate phosphohydrolase (EC 3.1.3.5), no gene assigned.
- H2O + Deamido-NAD -> 2 H+ + AMP + Nicotinate ribonucleotide in the cytosol. Deamino-NAD+ nucleotidohydrolase (EC 3.6.1.9, 3.6.1.19), encoded by NZ_CP042582_1_4127398_4126841 or NZ_CP042582_1_5857765_5857316.
- H2O + Nicotinate ribonucleotide -> Phosphate + Nicotinate D-ribonucleoside in the cytosol. Nicotinate D-ribonucleotide phosphohydrolase (EC 3.1.3.5), no gene assigned.
- H2O + 5'-Ribonucleotide -> Phosphate + H+ + Ribonucleoside in the cytosol. 5'-ribonucleotide phosphohydrolase (EC 3.1.3.5), no gene assigned.
- H2O + dIMP -> Phosphate + Deoxyinosine in the cytosol. 5'-nucleotidase (dIMP) (EC 3.1.3.5), no gene assigned.

Genes: NZ_CP042582_1_4127398_4126841, NZ_CP042582_1_5857765_5857316